# Tyrosine metabolism - Aeromonas bestiarum
KEGG pathway abes00350
Organism: Aeromonas bestiarum (Prokaryotes > Bacteria > other Gammaproteobacteria > Aeromonas)
Derived from the reference map by orthology, which does not show that the pathway is active here.
Class: Metabolism > Amino acid metabolism

Tyrosine degradation, tyrosine => homogentisate (module M00044, complete in this genome)
(1) L-Tyrosine <=> 3-(4-Hydroxyphenyl)pyruvate. L-Tyrosine + 2-Oxoglutarate <=> 3-(4-Hydroxyphenyl)pyruvate + L-Glutamate (R00734, EC 2.6.1.1, 2.6.1.57, 2.6.1.9). Catalysed by aspartate aminotransferase: IU367_07625; histidinol-phosphate aminotransferase: hisC (IU367_11305); aromatic-amino-acid transaminase: IU367_18620.
(2) 3-(4-Hydroxyphenyl)pyruvate => Homogentisate. 3-(4-Hydroxyphenyl)pyruvate + Oxygen <=> Homogentisate + CO2 (R02521, EC 1.13.11.27). Catalysed by 4-hydroxyphenylpyruvate dioxygenase: hppD (IU367_08380).
(3) Homogentisate => 4-Maleylacetoacetate. Homogentisate + Oxygen <=> 4-Maleylacetoacetate (R02519, EC 1.13.11.5). Catalysed by homogentisate 1,2-dioxygenase: IU367_08385.
(4) 4-Maleylacetoacetate <=> 4-Fumarylacetoacetate (R03181, EC 5.2.1.2). Catalysed by maleylacetoacetate isomerase: maiA (IU367_08395).
(5) 4-Fumarylacetoacetate => Acetoacetate + Fumarate. Acetoacetate + Fumarate <=> 4-Fumarylacetoacetate + H2O (R01364, EC 3.7.1.2). Catalysed by fumarylacetoacetate (FAA) hydrolase: IU367_08390.

Further reactions
* Succinate semialdehyde => Succinate. Succinate semialdehyde + NAD+ + H2O <=> Succinate + NADH + H+ (R00713, EC 1.2.1.16). Catalysed by succinate-semialdehyde dehydrogenase / glutarate-semialdehyde dehydrogenase: IU367_06500.
* Succinate semialdehyde => Succinate. Succinate semialdehyde + NADP+ + H2O <=> Succinate + NADPH + H+ (R00714, EC 1.2.1.16, 1.2.1.79). Catalysed by succinate-semialdehyde dehydrogenase / glutarate-semialdehyde dehydrogenase: IU367_06500.
* 3,4-Dihydroxyphenylethyleneglycol <=> 3,4-Dihydroxymandelaldehyde. 3,4-Dihydroxyphenylethyleneglycol + NAD+ <=> 3,4-Dihydroxymandelaldehyde + NADH + H+ (R04880, EC 1.1.1.1). Catalysed by S-(hydroxymethyl)glutathione dehydrogenase / alcohol dehydrogenase: IU367_00715; acetaldehyde dehydrogenase / alcohol dehydrogenase: adhE (IU367_08620); alcohol dehydrogenase: yiaY (IU367_14665).

Modules complete in this genome
* Tyrosine degradation, tyrosine => homogentisate (M00044)
